# Pyruvate metabolism - Clostridium beijerinckii NCIMB 8052
KEGG pathway cbe00620
Organism: Clostridium beijerinckii NCIMB 8052 (Prokaryotes > Bacteria > Clostridia > Clostridium)
The steps and any description are KEGG's general ones. This genome's genes are matched to them by orthology.
Class: Metabolism > Carbohydrate metabolism

## Phosphate acetyltransferase-acetate kinase pathway, acetyl-CoA => acetate (module M00579, complete in this genome)
1. Acetyl-CoA <=> Acetyl phosphate. Acetyl-CoA + Orthophosphate <=> CoA + Acetyl phosphate (R00230, EC 2.3.1.8). Catalysed by phosphate acetyltransferase: Cbei_1164; putative phosphotransacetylase: Cbei_4047.
2. Acetyl phosphate <=> Acetate. ATP + Acetate <=> ADP + Acetyl phosphate (R00315, EC 2.7.2.1). Catalysed by acetate kinase: Cbei_1165.

## Further reactions
Pyruvate <=> Acetyl-CoA. 2 Reduced ferredoxin + Acetyl-CoA + CO2 + 2 H+ <=> 2 Oxidized ferredoxin + Pyruvate + CoA (R01196, EC 1.2.7.1, 1.2.7.11). Catalysed by 2-oxoglutarate/2-oxoacid ferredoxin oxidoreductase subunit alpha: Cbei_4042; 2-oxoglutarate/2-oxoacid ferredoxin oxidoreductase subunit beta: Cbei_4041, Cbei_3642; pyruvate-ferredoxin/flavodoxin oxidoreductase: Cbei_4318, Cbei_1458, Cbei_1853.
Pyruvate <=> Acetyl-CoA. Pyruvate + CoA + Oxidized flavodoxin <=> Acetyl-CoA + CO2 + Reduced flavodoxin (R10866, EC 1.2.8.1). Catalysed by pyruvate-ferredoxin/flavodoxin oxidoreductase: Cbei_4318, Cbei_1458, Cbei_1853.
Pyruvate <=> Phosphoenolpyruvate. ATP + Pyruvate + Orthophosphate <=> AMP + Phosphoenolpyruvate + Diphosphate (R00206, EC 2.7.9.1). Catalysed by pyruvate, orthophosphate dikinase: Cbei_0849.
Phosphoenolpyruvate => Pyruvate. ATP + Pyruvate <=> ADP + Phosphoenolpyruvate (R00200, EC 2.7.1.40). Catalysed by pyruvate kinase: Cbei_4851, Cbei_1412, Cbei_0485.
Acetyl phosphate => Acetate. Acetyl phosphate + H2O <=> Acetate + Orthophosphate (R00317, EC 3.6.1.7). Catalysed by acylphosphatase: Cbei_4233.
Acetyl-CoA + Formate <=> Pyruvate. Acetyl-CoA + Formate <=> CoA + Pyruvate (R00212, EC 2.3.1.54). Catalysed by formate C-acetyltransferase: Cbei_1009, Cbei_1011.
Acetyl-CoA => Acetoacetyl-CoA. 2 Acetyl-CoA <=> CoA + Acetoacetyl-CoA (R00238, EC 2.3.1.9). Catalysed by acetyl-CoA C-acetyltransferase: Cbei_0411, Cbei_3630.
Acetyl-CoA => (R)-2-Hydroxybutane-1,2,4-tricarboxylate. Acetyl-CoA + H2O + 2-Oxoglutarate <=> (R)-2-Hydroxybutane-1,2,4-tricarboxylate + CoA (R00271, EC 2.3.3.14). Catalysed by homocitrate synthase NifV: Cbei_2012, Cbei_0069, Cbei_2011.
(S)-Malate <=> Pyruvate. (S)-Malate + NAD+ <=> Pyruvate + CO2 + NADH + H+ (R00214, EC 1.1.1.38). Catalysed by malate dehydrogenase (oxaloacetate-decarboxylating): Cbei_4008, Cbei_5075.
Pyruvate => Oxaloacetate. ATP + Pyruvate + HCO3- <=> ADP + Orthophosphate + Oxaloacetate (R00344, EC 6.4.1.1). Catalysed by pyruvate carboxylase: Cbei_4960.
Acetyl-CoA => Malonyl-CoA. ATP + Acetyl-CoA + HCO3- <=> ADP + Orthophosphate + Malonyl-CoA (R00742, EC 6.4.1.2). Catalysed by acetyl-CoA carboxylase, biotin carboxylase subunit: Cbei_2754, Cbei_1075; acetyl-CoA carboxylase carboxyl transferase subunit alpha: Cbei_1077; acetyl-CoA carboxylase carboxyl transferase subunit beta: Cbei_1076; acetyl-CoA carboxylase biotin carboxyl carrier protein: Cbei_1073, Cbei_2755.
Acetyl-CoA <=> Acetate. Acetyl-CoA + Propanoate <=> Acetate + Propanoyl-CoA (R00928, EC 2.8.3.1). Catalysed by propionate CoA-transferase: Cbei_4543, Cbei_3351, Cbei_3819, Cbei_2040, Cbei_3278.
Acetyl-CoA => alpha-Isopropylmalate. alpha-Isopropylmalate + CoA <=> Acetyl-CoA + 3-Methyl-2-oxobutanoic acid + H2O (R01213, EC 2.3.3.13). Catalysed by 2-isopropylmalate synthase: Cbei_2175, Cbei_0213.
(R)-Lactate => Pyruvate. (R)-Lactate + 2 NAD+ + 2 Reduced ferredoxin <=> Pyruvate + 2 NADH + 2 Oxidized ferredoxin (R13049, EC 1.1.1.436). Catalysed by lactate dehydrogenase (NAD+,ferredoxin) subunit LctD: Cbei_2884, Cbei_0312; lactate dehydrogenase (NAD+,ferredoxin) subunit LctC: Cbei_0311; lactate dehydrogenase (NAD+,ferredoxin) subunit LctB: Cbei_0310.
Phosphoenolpyruvate => Pyruvate. Nucleoside triphosphate + Pyruvate <=> NDP + Phosphoenolpyruvate (R02320, EC 2.7.1.40). Catalysed by pyruvate kinase: Cbei_4851, Cbei_1412, Cbei_0485.
(S)-Malate <=> Fumarate. (S)-Malate <=> Fumarate + H2O (R01082, EC 4.2.1.2). Catalysed by fumarate hydratase subunit alpha: Cbei_0189; fumarate hydratase subunit beta: Cbei_0190.
(S)-Lactate <=> Pyruvate. (S)-Lactate + NAD+ <=> Pyruvate + NADH + H+ (R00703, EC 1.1.1.27). Catalysed by L-lactate dehydrogenase: Cbei_1014, Cbei_2789, Cbei_4903, Cbei_4072.
(S)-Lactate <=> (R)-Lactate (R01450, EC 5.1.2.1). Catalysed by lactate racemase: Cbei_2495, Cbei_1241.
(S)-Lactate => Pyruvate. (S)-Lactate + 2 NAD+ + 2 Reduced ferredoxin <=> Pyruvate + 2 NADH + 2 Oxidized ferredoxin (R13050, EC 1.1.1.436). Catalysed by lactate dehydrogenase (NAD+,ferredoxin) subunit LctD: Cbei_2884, Cbei_0312; lactate dehydrogenase (NAD+,ferredoxin) subunit LctC: Cbei_0311; lactate dehydrogenase (NAD+,ferredoxin) subunit LctB: Cbei_0310.
Acetaldehyde <=> Acetyl-CoA. Acetaldehyde + CoA + NAD+ <=> Acetyl-CoA + NADH + H+ (R00228, EC 1.2.1.10). Catalysed by acetaldehyde dehydrogenase / alcohol dehydrogenase: Cbei_0305.
Acetaldehyde <=> Acetate. Acetaldehyde + NAD+ + H2O <=> Acetate + NADH + H+ (R00710, EC 1.2.1.3). Catalysed by aldehyde dehydrogenase (NAD+): Cbei_0727, Cbei_0729, Cbei_1953.
Ethanol <=> Acetaldehyde. Ethanol + NAD+ <=> Acetaldehyde + NADH + H+ (R00754, EC 1.1.1.1). Catalysed by acetaldehyde dehydrogenase / alcohol dehydrogenase: Cbei_0305.
(R)-S-Lactoylglutathione => (R)-Lactate. (R)-S-Lactoylglutathione + H2O <=> Glutathione + (R)-Lactate (R01736, EC 3.1.2.6). Catalysed by hydroxyacylglutathione hydrolase: Cbei_1542.
(R)-S-Lactoylglutathione <=> Methylglyoxal. (R)-S-Lactoylglutathione <=> Glutathione + Methylglyoxal (R02530, EC 4.4.1.5). Catalysed by lactoylglutathione lyase: Cbei_3437, Cbei_2157, Cbei_1899, Cbei_3233.

## Modules complete in this genome
Phosphate acetyltransferase-acetate kinase pathway, acetyl-CoA => acetate (M00579)
Pyruvate oxidation, pyruvate => acetyl-CoA (M00307)
